A KEGG organism pathway
Organism: Gallaecimonas pentaromativorans 10A
Derived from the reference map by orthology, which does not show that the pathway is active here.
Only part of this genome's gene assignments is listed here.

## Reactions
- Glycine => Ammonia. Glycine + Tetrahydrofolate + NAD+ <=> 5,10-Methylenetetrahydrofolate + Ammonia + CO2 + NADH + H+ (R01221, EC 1.4.1.27). Catalysed by dihydrolipoyl dehydrogenase: lpdA (AAHF08_17335); glycine cleavage system T protein (aminomethyltransferase): gcvT (AAHF08_02635).
- Citrate <=> cis-Aconitate. Citrate <=> cis-Aconitate + H2O (R01325, EC 4.2.1.3). Catalysed by aconitate hydratase 2 / 2-methylisocitrate dehydratase: acnB (AAHF08_17295).
- cis-Aconitate <=> Isocitrate. Isocitrate <=> cis-Aconitate + H2O (R01900, EC 4.2.1.3). Catalysed by aconitate hydratase 2 / 2-methylisocitrate dehydratase: acnB.
- Isocitrate => Glyoxylate. Isocitrate <=> Succinate + Glyoxylate (R00479, EC 4.1.3.1). Catalysed by isocitrate/methylisocitrate lyase: aceA (AAHF08_04760).
- Acetate => Acetyl-CoA. ATP + Acetate + CoA <=> AMP + Diphosphate + Acetyl-CoA (R00235, EC 6.2.1.1). Catalysed by acetyl-CoA synthetase: acs (AAHF08_09860).
- N-Formylderivatives => Formate. 10-Formyltetrahydrofolate + H2O <=> Formate + Tetrahydrofolate (R00944, EC 3.5.1.10). Catalysed by formyltetrahydrofolate deformylase: purU (AAHF08_00940).

The pathway described above: Glyoxylate and dicarboxylate metabolism - Gallaecimonas pentaromativorans 10A
KEGG pathway gpm00630
Class: Metabolism > Carbohydrate metabolism
